A KEGG organism pathway
Organism: Pandoraea vervacti (Prokaryotes > Bacteria > Betaproteobacteria > Pandoraea)
Projected from a reference pathway through KEGG orthologs, so not all of it need apply to this organism.

## Reaction sequence 1
1. 3-Phospho-D-glycerate => 3-Phosphonooxypyruvate. 3-Phospho-D-glycerate + NAD+ <=> 3-Phosphonooxypyruvate + NADH + H+ (R01513, EC 1.1.1.95). Catalysed by D-3-phosphoglycerate dehydrogenase / 2-oxoglutarate reductase: UC34_00795.
2. 3-Phosphonooxypyruvate => O-Phospho-L-serine. O-Phospho-L-serine + 2-Oxoglutarate <=> 3-Phosphonooxypyruvate + L-Glutamate (R04173, EC 2.6.1.52). Catalysed by phosphoserine aminotransferase: UC34_06320.
3. O-Phospho-L-serine => L-Serine. O-Phospho-L-serine + H2O <=> L-Serine + Orthophosphate (R00582, EC 3.1.3.3). Catalysed by phosphoserine phosphatase: UC34_14290.

## Reaction sequence 2 (genes listed for only part of it)
1. Glycine => L-Serine. 5,10-Methylenetetrahydrofolate + Glycine + H2O <=> Tetrahydrofolate + L-Serine (R00945, EC 2.1.2.1). Catalysed by glycine hydroxymethyltransferase: glyA (UC34_17155).
2. L-Serine => Hydroxypyruvate. L-Serine + Glyoxylate <=> Hydroxypyruvate + Glycine (R00588, EC 2.6.1.45). Catalysed by alanine-glyoxylate transaminase / serine-glyoxylate transaminase / serine-pyruvate transaminase: UC34_17495.
3. Hydroxypyruvate => D-Glycerate. Reaction R01388. No gene is listed for this step.
4. D-Glycerate => 2-Phospho-D-glycerate. Reaction R08572. No gene is listed for this step.
5. 2-Phospho-D-glycerate <=> Phosphoenolpyruvate. 2-Phospho-D-glycerate <=> Phosphoenolpyruvate + H2O (R00658, EC 4.2.1.11). Catalysed by enolase 1/2/3: UC34_09015.
6. Phosphoenolpyruvate => Oxaloacetate. Orthophosphate + Oxaloacetate <=> H2O + Phosphoenolpyruvate + CO2 (R00345, EC 4.1.1.31). Catalysed by phosphoenolpyruvate carboxylase: UC34_06600.
7. Oxaloacetate => (S)-Malate. (S)-Malate + NAD+ <=> Oxaloacetate + NADH + H+ (R00342, EC 1.1.1.37). Catalysed by malate dehydrogenase: UC34_09340.
8. (S)-Malate => L-Malyl-CoA. Reaction R01256. No gene is listed for this step.
9. L-Malyl-CoA => Glyoxylate. Reaction R00473. No gene is listed for this step.
10. Glyoxylate => Glycine. Reaction R00588 (UC34_17495), as in step 2 of reaction sequence 2.

## Reaction sequence 3 (genes listed for only part of it)
1. Formaldehyde => Glycerone. Reaction R01440. No gene is listed for this step.
2. Glycerone => Glycerone phosphate. Reaction R01011. No gene is listed for this step.
3. Glycerone phosphate <=> D-Fructose 1,6-bisphosphate. D-Fructose 1,6-bisphosphate <=> Glycerone phosphate + D-Glyceraldehyde 3-phosphate (R01068, EC 4.1.2.13). Catalysed by fructose-bisphosphate aldolase, class II: UC34_18060.
4. D-Fructose 1,6-bisphosphate => D-Fructose 6-phosphate. D-Fructose 1,6-bisphosphate + H2O <=> D-Fructose 6-phosphate + Orthophosphate (R00762, EC 3.1.3.11). Catalysed by fructose-1,6-bisphosphatase I: UC34_16960.

## Further reactions
Acetyl phosphate <=> Acetyl-CoA. Acetyl-CoA + Orthophosphate <=> CoA + Acetyl phosphate (R00230, EC 2.3.1.8). Catalysed by phosphate acetyltransferase: UC34_04020.
Acetate <=> Acetyl-CoA. ATP + Acetate + CoA <=> AMP + Diphosphate + Acetyl-CoA (R00235, EC 6.2.1.1). Catalysed by acetyl-CoA synthetase: UC34_04915, UC34_07590, UC34_14590, UC34_15325.
(2R)-3-Sulfolactate => 3-Sulfopyruvate. (2R)-3-Sulfolactate + NAD+ <=> 3-Sulfopyruvate + NADH + H+ (R07136, EC 1.1.1.37). Catalysed by malate dehydrogenase: UC34_09340.
L-Serine => 5,10-Methylenetetrahydromethanopterin. L-Serine + 5,6,7,8-Tetrahydromethanopterin <=> 5,10-Methylenetetrahydromethanopterin + Glycine + H2O (R09099, EC 2.1.2.1). Catalysed by glycine hydroxymethyltransferase: glyA.
2-Phospho-D-glycerate <=> 3-Phospho-D-glycerate (R01518, EC 5.4.2.11). Catalysed by 2,3-bisphosphoglycerate-dependent phosphoglycerate mutase: gpmA (UC34_02615); 2,3-bisphosphoglycerate-dependent phosphoglycerate mutase: UC34_04535.
Formate => CO2. Formate + NAD+ <=> H+ + CO2 + NADH (R00519, EC 1.17.1.9). Catalysed by formate dehydrogenase major subunit: UC34_07750, UC34_07940, UC34_07945, UC34_11525; formate dehydrogenase iron-sulfur subunit: UC34_07755, UC34_07950, UC34_11520; formate dehydrogenase subunit delta: UC34_07745, UC34_11535; formate dehydrogenase subunit gamma: UC34_07760, UC34_07955, UC34_11515.
Pyruvate => Phosphoenolpyruvate. ATP + Pyruvate + H2O <=> AMP + Phosphoenolpyruvate + Orthophosphate (R00199, EC 2.7.9.2). Catalysed by pyruvate, water dikinase: UC34_11145.
S-(Hydroxymethyl)glutathione => S-Formylglutathione. S-(Hydroxymethyl)glutathione + NAD+ <=> S-Formylglutathione + NADH + H+ (R06983, EC 1.1.1.284). Catalysed by S-(hydroxymethyl)glutathione dehydrogenase / alcohol dehydrogenase: UC34_20585.
S-Formylglutathione => Formate. S-Formylglutathione + H2O <=> Formate + Glutathione (R00527, EC 3.1.2.12). Catalysed by S-formylglutathione hydrolase: UC34_10215.

The pathway described above: Methane metabolism - Pandoraea vervacti
KEGG pathway pve00680
Class: Metabolism > Energy metabolism

Methane is metabolized principally by methanotrophs and methanogens in the global carbon cycle. Methanotrophs consume methane as the only source of carbon, while methanogens produce methane as a metabolic byproduct. Methylotrophs, which are microorganisms that can obtain energy for growth by oxidizing one-carbon compounds, such as methanol and methane, are situated between methanotrophs and methanogens. Methanogens can obtain energy for growth by converting a limited number of substrates to methane under anaerobic conditions. Three types of methanogenic pathways are known: CO2 to methane, methanol to methane, and acetate to methane. Methanogens use 2-mercaptoethanesulfonate (CoM; coenzyme M) as the terminal methyl carrier in methanogenesis and have four enzymes for CoM biosynthesis. Coenzyme B-Coenzyme M heterodisulfide reductase (Hdr), requiring for the final reaction steps of methanogenic pathway, is divided into two types: cytoplasmic HdrABC in most methanogens and membrane-bound HdrED in Methanosarcina species. In methanotrophs and methyltrophs methane is oxidized to form formaldehyde, which is at the diverging point for further oxidation to CO2 for energy source and assimilation for biosynthesis. There are three pathways that convert formaldehyde to C2 or C3 compounds: serine pathway, ribulose monophosphate pathway, and xylulose monophosphate pathway. The first two pathways are found in prokaryotes and the third is found in yeast. As a special case of methylotrophs, various amines can be used as carbon sources in trimethylamine metabolism.

## Modules complete in this genome
Serine biosynthesis, glycerate-3P => serine (M00020)
